Organism: Streptomyces aidingensis. Proteins placed by automatic annotation (unreviewed entries).

Other members. Genes: SAMN05421773_102155 (A0A1I1GVJ1)

Pathway: protein glycosylation (protein modification) in Streptomyces aidingensis.
